MapMan bin: Multi-process regulation > Programmed Cell Death (PCD) system > PCD suppressor (BON)
Species: Musa acuminata
Database: MapMan bin assignment (PLAZA 5.0)
Identifier: 27.2.5
Parent bin: Multi-process regulation > Programmed Cell Death (PCD) system

Genes assigned to this bin (2):
- Ma05_g07810
- Ma05_g15850
